# Protein homeostasis > ubiquitin-proteasome system > ubiquitin-fold protein conjugation > UFM conjugation > UFM-ligase E3 protein

Organism: Elaeis guineensis
Source: MapMan bin assignment (PLAZA 5.0)

Genes assigned to this bin (1):
- p5.00_sc00099_p0117

Identifier: 19.2.2.6.4
Parent bin: Protein homeostasis > ubiquitin-proteasome system > ubiquitin-fold protein conjugation > UFM conjugation
